Organism: Tissierella Yu-01, genome GCF_029537395.1 (Tissierellia); 4 of 7 orthologous groups of one pathway present.

- NrdD, Anaerobic ribonucleoside-triphosphate reductase (COG1328; EC 1.1.98.6): P3962_RS02075 (WP_277720673.1, 774 aa)
  a ribonucleoside 5'-triphosphate + formate + H(+) = a 2'-deoxyribonucleoside 5'-triphosphate + CO2 + H2O
- Dut, dUTP pyrophosphatase (dUTPase) (COG0756; EC 3.6.1.23): P3962_RS04110 (WP_277721042.1, 143 aa)
  dUTP + H2O = dUMP + diphosphate + H(+)
- ThyX, Thymidylate synthase, FAD-dependent (COG1351; EC 2.1.1.148): P3962_RS07935 (WP_277718806.1, 255 aa)
  dUMP + (6R)-5,10-methylene-5,6,7,8-tetrahydrofolate + NADPH + H(+) = dTMP + (6S)-5,6,7,8-tetrahydrofolate + NADP(+)
- Tmk, Thymidylate kinase (COG0125; EC 2.7.4.9): P3962_RS12235 (WP_277719734.1, 206 aa)
  dTMP + ATP = dTDP + ADP
Not found in this genome: Dcd (COG0717), Dut2 (COG4508), ThyA (COG0207)

Pathway or system: Thymidylate biosynthesis.
